# Ribosome - Roseobacter denitrificans
KEGG pathway rde03010
Organism: Roseobacter denitrificans (Prokaryotes > Bacteria > Alphaproteobacteria > Roseobacter)
The steps and any description are KEGG's general ones. This genome's genes are matched to them by orthology.
Class: Genetic Information Processing > Translation

Genes
* rpsA (RD1_3911): ribosomal protein S1 [K02945]
* rpsB (RD1_2653): ribosomal protein S2 [K02967]
* rpsC (RD1_1408): ribosomal protein S3 [K02982]
* rpsD (RD1_3391): ribosomal protein S4 [K02986]
* rpsE (RD1_1428): ribosomal protein S5 [K02988]
* rpsF (RD1_3043): ribosomal protein S6 [K02990]
* rpsG (RD1_4014): ribosomal protein S7, putative [K02992]
* rpsH (RD1_1424): ribosomal protein S8 [K02994]
* rspI (RD1_2612): ribosomal protein S9, putative [K02996]
* rpsJ (RD1_1398): ribosomal protein S10 [K02946]
* rpsK (RD1_1436): ribosomal protein S11 [K02948]
* rpsL (RD1_4015): ribosomal protein S12 [K02950]
* rpsM (RD1_1435): ribosomal protein S13 [K02952]
* rpsN (RD1_1423): ribosomal protein S14 [K02954]
* rpsO (RD1_0642): ribosomal protein S15 [K02956]
* rpsP (RD1_1311): ribosomal protein S16 [K02959]
* rpsQ (RD1_1419): ribosomal protein S17 [K02961]
* rpsR (RD1_3044): ribosomal protein S18 [K02963]
* rpsS (RD1_1406): ribosomal protein S19 [K02965]
* rpsT (RD1_0207): ribosomal protein S20 [K02968]
* RD1_1036: hypothetical protein [K02970]
* rplA (RD1_4022): ribosomal protein L1 [K02863]
* rplB (RD1_1405): ribosomal protein L2 [K02886]
* rplC (RD1_1399): ribosomal protein L3 [K02906]
* rplD (RD1_1400): ribosomal protein L4 [K02926]
* rplE (RD1_1422): ribosomal protein L5 [K02931]
* rplF (RD1_1425): ribosomal protein L6 [K02933]
* rplL (RD1_4020): ribosomal protein L7/L12 [K02935]
* rplI (RD1_3045): ribosomal protein L9 [K02939]
* rplJ (RD1_4021): ribosomal protein L10, putative [K02864]
* rplK (RD1_4023): ribosomal protein L11 [K02867]
* rplM (RD1_2613): ribosomal protein L13 [K02871]
* rplN (RD1_1420): ribosomal protein L14 [K02874]
* rplO (RD1_1431): ribosomal protein L15 [K02876]
* rplP (RD1_1409): ribosomal protein L16 [K02878]
* rplQ (RD1_1438): ribosomal protein L17 [K02879]
* rplR (RD1_1426): ribosomal protein L18 [K02881]
* rplS (RD1_1305): ribosomal protein L19 [K02884]
* rplT (RD1_1010): ribosomal protein L20 [K02887]
* RD1_2665: ribosomal protein, putative [K02888]
* rplV (RD1_1407): ribosomal protein L22 [K02890]
* rplW (RD1_1401): ribosomal protein L23 [K02892]
* rplX (RD1_1421): ribosomal protein L24 [K02895]
* RD1_3898: ribosomal protein L25, Ctc-form [K02897]
* rpmA (RD1_2663): ribosomal protein L27 [K02899]
* rpmB (RD1_1680): ribosomal protein L28 [K02902]
* RD1_1418: ribosomal protein L29-related protein [K02904]
* rpmD (RD1_1429): ribosomal protein L30 [K02907]
* rpmE (RD1_1304): ribosomal protein L31 [K02909]
* RD1_3154: ribosomal protein L32-related protein [K02911]
* RD1_1997: ribosomal protein L33-related protein [K02913]
* rpmH (RD1_1462): ribosomal protein L34 [K02914]
* rpmI (RD1_1009): ribosomal protein L35 [K02916]
* rrsA (RD1_0727): 16S ribosomal RNA [K01977]
* rrlA (RD1_0730): 23S ribosomal RNA [K01980]
* rrfA (RD1_0731): 5S ribosomal RNA [K01985]
